16bestgem Chordaria linearis: cardiolipin biosynthesis I
Organism: Chordaria linearis
3 reactions and 7 genes.

- a CDP-diacylglycerol + sn-glycerol 3-phosphate => CMP + a phosphatidylglycerophosphate + H+ in the cytosol. 3-phosphatidyl-1'-glycerol-3'-phosphate synthase, encoded by C_linearis_contig62_13524_1.
- a phosphatidylglycerophosphate + H2O => a phosphatidylglycerol + phosphate in the cytosol. PGP phosphatase, encoded by (C_linearis_contig8_15621_1) or (C_linearis_contig77_15254_1) or (C_linearis_contig31_8334_1) or (C_linearis_contig40_10141_1).
- 2 a phosphatidylglycerol => a cardiolipin + glycerol in the cytosol. CARDIOLIPSYN-RXN, encoded by (C_linearis_contig51_11994_1) or (C_linearis_contig4_9956_1).

Genes: C_linearis_contig51_11994_1, C_linearis_contig4_9956_1, C_linearis_contig8_15621_1, C_linearis_contig77_15254_1, C_linearis_contig31_8334_1, C_linearis_contig40_10141_1, C_linearis_contig62_13524_1